superpathway of pyrimidine deoxyribonucleotides de novo biosynthesis

Organism: Dianthus caryophyllus
Source: CarnationCyc enzyme list, placed on PMN pathways by enzyme name (computationally predicted pathway/genome database)

Identifier: PWY-7211
Pathway class: Pyrimidine Deoxyribonucleotide De Novo Biosynthesis
Sub-pathways: UTP and CTP de novo biosynthesis; UMP biosynthesis I; superpathway of pyrimidine ribonucleotides de novo biosynthesis; pyrimidine deoxyribonucleotides de novo biosynthesis I
Linked pathways: L-glutamine -> L-glutamine biosynthesis I; L-aspartate -> L-aspartate biosynthesis

Summary (from the reference record of this pathway):
General Background Pyrimidine and purine nucleoside triphosphates are the activated precursors of DNA and RNA. The pyrimidine deoxyribonucleoside triphosphate dCTP and dTTP are incorporated into DNA while the ribonucleoside triphosphates CTP and UTP are incorporated into RNA. In addition, their diphosphates form activated derivatives of other molecules, such as UDP-α-D-glucose, CMP-3-deoxy-β-D-manno-octulosonate and dTDP-α-D-fucopyranose, for use in biosynthesis of polysaccharides, glycoproteins and phospholipids [PMID 9576794, 12369616, 16024685, 16669783]. In addition to de novo biosynthesis, salvage pathways reutilize exogenous free bases and nucleosides and some of the resulting pyrimidine nucleotides can enter the de novo biosynthesis pathways (see pyrimidine ribonucleosides salvage I, pyrimidine nucleobases salvage I and pyrimidine deoxyribonucleosides salvage). The de novo biosynthetic pathways consume relatively large amounts of high energy phosphate and reducing power, and thus organisms prefer to use salvage pathways when possible. However, the de novo biosynthetic pathways are necessary when exogenous precursors are limiting. In order to conserve resources, the de novo pathways are regulated both by allosteric enzymes and at the gene expression level. These essential, evolutionarily conserved biosynthetic and salvage pathways are found in both prokaryotes and eukaryotes. The pyrimidine nucleotide de novo biosynthetic pathway derives in part from the central metabolic precursors oxaloacetate and D-ribose 5-phosphate. L-aspartate, a precursor of pyrimidine ribonucleotides, is derived from oxaloacetate, which is generated in the TCA cycle. About This Pathway This superpathway illustrates the universal do novo biosynthetic route for producing pyrimidine ribonucleotides (CDP and UDP), and the most common route in which these ribonucleotides are converted to the deoxyribonucleotides, including the DNA-specific thymine deoxyribonucleoside triphosphate dTTP. This pathway is universal, and is found in archaea, bacteria, fungi, plants and animals. Deoxyribonucleotides are synthesized by reduction of ribonucleotides at the C2' position, which in this pathway is catalyzed by the rate-limiting enzyme EC 1.17.4.1, ribonucleoside-diphosphate reductase. Since this enzyme, which plays a central role in DNA replication and repair, can only perform the reduction of nucleoside-diphosphates, the conversion of the product of de novo biosynthesis, UMP, to a deoxyuridine form requires phosphorylation to UDP followed by reduction to dUDP. Likewise, reduction of the first cytidine-nucleotide that is formed de novo, CTP, to a deoxycytidine form requires dephosphorylation to CDP followed by reduction to dCDP. Formation of the DNA-specific end product dTTP requires reductive methylation of dUMP to dTMP by 5,10-methylenetetrahydropteroyl mono-L-glutamate catalyzed by thymidylate synthase (EC 2.1.1.45). The enzyme only accepts the mono-phosphorylated form dUMP. Thus, the first deoxyuridine nucleotide that is formed, dUDP, needs to be converted to the monophosphate form. This is done in two steps - phosphorylation to dUTP, followed by the removal of a diphosphate group, resulting in dUMP. Once dTMP is formed, two phosphorylations follow to form dTTP. The first step is catalyzed by the highly specific thymidylate kinase, while the second step is catalyzed by the broad substrate range enzyme nucleoside diphosphate kinase. In organisms that contain the enzyme dCTP deaminase (EC 3.5.4.13"), a second route forms dUMP from dCDP. dCDP is phosphorylated to dCTP, followed by deamination to dUTP and hydrolysis to dUMP (see pyrimidine deoxyribonucleotides de novo biosynthesis II).

Steps:
[UMP biosynthesis I]
1. 2 ATP + L-glutamine + hydrogen carbonate + H2O => L-glutamate + carbamoyl phosphate + 2 ADP + phosphate + 2 H+ (EC 6.3.5.5; CARBPSYN-RXN)
   enzyme: carbamoyl phosphate synthetase, encoded by DCA50638, DCA14356, DCA33570, DCA42594, DCA42595
2. L-aspartate + carbamoyl phosphate => H+ + N-carbamoyl-L-aspartate + phosphate (EC 2.1.3.2; ASPCARBTRANS-RXN)
   enzyme: aspartate carbamoyltransferase, encoded by DCA18958, DCA39425, DCA39426, DCA39427, DCA33570
3. H+ + N-carbamoyl-L-aspartate => (S)-dihydroorotate + H2O (EC 3.5.2.3; DIHYDROOROT-RXN)
   enzyme: dihydroorotase, encoded by DCA19564, DCA56968
4. an electron-transfer quinone + (S)-dihydroorotate [in] => an electron-transfer quinol + orotate [in] (EC 1.3.5.2; DIHYDROOROTATE-DEHYDROGENASE-RXN; location: inner membrane (sensu Gram-negative Bacteria))
   enzyme: dihydroorotate dehydrogenase, encoded by DCA1172, DCA47653
5. 5-phospho-α-D-ribose 1-diphosphate + orotate => orotidine 5'-phosphate + diphosphate (EC 2.4.2.10; OROPRIBTRANS-RXN)
   enzyme: orotate phosphoribosyltransferase, encoded by DCA35497, DCA51299, DCA16258, DCA59273
6. orotidine 5'-phosphate + H+ => UMP + CO2 (EC 4.1.1.23; OROTPDECARB-RXN)
   enzyme: orotidine-5'-phosphate decarboxylase, encoded by DCA35497, DCA51299, DCA16258, DCA59273
[UTP and CTP de novo biosynthesis]
7. ATP + UMP => ADP + UDP (EC 2.7.4.22, 2.7.4.14; RXN-12002)
   enzyme: UMP kinase, encoded by DCA59690, DCA60143, DCA35841, DCA54348, DCA10823, DCA31674, DCA13157, DCA14640, DCA34401
8. ATP + UDP => ADP + UTP (EC 2.7.4.6; UDPKIN-RXN)
   no enzyme is linked to this step in the database
9. ATP + UTP + L-glutamine + H2O => 2 H+ + ADP + phosphate + CTP + L-glutamate (EC 6.3.4.2; CTPSYN-RXN)
   enzyme: CTP synthetase, encoded by DCA613, DCA26719, DCA26721, DCA44958, DCA10105, DCA9731, DCA42975, DCA49498
[pyrimidine deoxyribonucleotides de novo biosynthesis I]
10. UDP + a reduced thioredoxin => dUDP + an oxidized thioredoxin + H2O (EC 1.17.4.1; UDPREDUCT-RXN)
   enzyme: ribonucleoside-diphosphate reductase, encoded by DCA17456, DCA38661, DCA56564
11. ATP + dUDP => ADP + dUTP (EC 2.7.4.6; DUDPKIN-RXN)
   no enzyme is linked to this step in the database
12. dUTP + H2O => H+ + dUMP + diphosphate (EC 3.6.1.23, 3.6.1.9; DUTP-PYROP-RXN)
   enzyme: dUTP diphosphatase, encoded by DCA36607, DCA688, DCA1680
13. a 5,10-methylenetetrahydrofolate + dUMP => dTMP + a 7,8-dihydrofolate (EC 2.1.1.45; THYMIDYLATESYN-RXN)
   enzyme: thymidylate synthase, encoded by DCA60772, DCA51933, DCA51934, DCA62373
14. ATP + dTMP => ADP + dTDP (EC 2.7.4.12, 2.7.4.13, 2.7.4.9; DTMPKI-RXN)
   enzyme: dTMP kinase, encoded by DCA16048
15. ATP + dTDP => ADP + dTTP (EC 2.7.4.6; DTDPKIN-RXN)
   no enzyme is linked to this step in the database
16. H2O + CTP => H+ + phosphate + CDP (EC 3.6.1.15; RXN-12195)
   no enzyme is linked to this step in the database
17. CDP + a reduced thioredoxin => dCDP + an oxidized thioredoxin + H2O (EC 1.17.4.1; CDPREDUCT-RXN)
   enzyme: ribonucleoside-diphosphate reductase, encoded by DCA17456, DCA38661, DCA56564
18. ATP + dCDP => ADP + dCTP (EC 2.7.4.6; DCDPKIN-RXN)
   no enzyme is linked to this step in the database

Genes (45): DCA50638, DCA14356, DCA33570, DCA42594, DCA42595, DCA18958, DCA39425, DCA39426, DCA39427, DCA19564, DCA56968, DCA1172, DCA47653, DCA35497, DCA51299, DCA16258, DCA59273, DCA59690, DCA60143, DCA35841, DCA54348, DCA10823, DCA31674, DCA13157, DCA14640, DCA34401, DCA613, DCA26719, DCA26721, DCA44958, DCA10105, DCA9731, DCA42975, DCA49498, DCA17456, DCA38661, DCA56564, DCA36607, DCA688, DCA1680, DCA60772, DCA51933, DCA51934, DCA62373, DCA16048
